Organism: Pseudomonas floridensis. Proteins placed by automatic annotation (unreviewed entries).

Sub-pathway: phosphatidylethanolamine from CDP-diacylglycerol
Step 2 of 2: phosphatidylserine decarboxylase (EC 4.1.1.65). Genes: psd (BZK31_01555, A0A1X0NCI8)
  a 1,2-diacyl-sn-glycero-3-phospho-L-serine + H(+) = a 1,2-diacyl-sn-glycero-3-phosphoethanolamine + CO2 [RHEA:20828]

Pathway: phosphatidylethanolamine biosynthesis (phospholipid metabolism) in Pseudomonas floridensis.
